# Photosynthesis > photophosphorylation > photosystem II > photosynthetic acclimation > regulatory acetylation

Organism: Dioscorea dumetorum
Source: MapMan bin assignment (PLAZA 5.0)

Photosynthesis > photophosphorylation > photosystem II > photosynthetic acclimation > regulatory acetylation > lysine acetyltransferase (NSI) (1):
DDU272G0311

Identifier: 1.1.1.5.2
Parent bin: Photosynthesis > photophosphorylation > photosystem II > photosynthetic acclimation
Child terms with annotated genes: Photosynthesis > photophosphorylation > photosystem II > photosynthetic acclimation > regulatory acetylation > lysine acetyltransferase (NSI) (1)
